Chloroalkane and chloroalkene degradation - Sphingobium xenophagum
KEGG pathway shyd00625
Organism: Sphingobium xenophagum (Prokaryotes > Bacteria > Alphaproteobacteria > Sphingobium)
The steps and any description are KEGG's general ones. This genome's genes are matched to them by orthology.
Class: Metabolism > Xenobiotics biodegradation and metabolism

Reactions
Formaldehyde => Formate. Formaldehyde + NAD+ + H2O <=> Formate + NADH + H+ (R00604, EC 1.2.1.46). Catalysed by glutathione-independent formaldehyde dehydrogenase: CJD35_12510, CJD35_18195, CJD35_21310.
2-Chloroethanol => Chloroacetaldehyde. 2-Chloroethanol + 2 Ferricytochrome c <=> Chloroacetaldehyde + 2 Ferrocytochrome c + 2 H+ (R05285, EC 1.1.2.8). Catalysed by alcohol dehydrogenase (cytochrome c): CJD35_06150, CJD35_12410.
Chloroacetaldehyde => Chloroacetic acid. Chloroacetaldehyde + NAD+ + H2O <=> Chloroacetic acid + NADH + H+ (R05286, EC 1.2.1.3). Catalysed by aldehyde dehydrogenase (NAD+): CJD35_08030, CJD35_15955, CJD35_16570, CJD35_17570, CJD35_17595.
Chloroacetic acid => Glycolate. Chloroacetic acid + H2O <=> Glycolate + Hydrochloric acid (R05287, EC 3.8.1.2). Catalysed by 2-haloacid dehalogenase: CJD35_16490.
trans-3-Chloro-2-propene-1-ol => trans-3-Chloroallyl aldehyde. trans-3-Chloro-2-propene-1-ol + NAD+ <=> trans-3-Chloroallyl aldehyde + NADH + H+ (R05233, EC 1.1.1.1). Catalysed by S-(hydroxymethyl)glutathione dehydrogenase / alcohol dehydrogenase: CJD35_01340, CJD35_12525, CJD35_18215, CJD35_21330.
trans-3-Chloroallyl aldehyde => trans-3-Chloroacrylic acid. trans-3-Chloroallyl aldehyde + H2O <=> trans-3-Chloroacrylic acid + 2 H+ (R05237, EC 1.2.1.3). Catalysed by aldehyde dehydrogenase (NAD+): CJD35_08030, CJD35_15955, CJD35_16570, CJD35_17570, CJD35_17595.
cis-3-Chloro-2-propene-1-ol => cis-3-Chloroallyl aldehyde. cis-3-Chloro-2-propene-1-ol + NAD+ <=> cis-3-Chloroallyl aldehyde + NADH + H+ (R05234, EC 1.1.1.1). Catalysed by S-(hydroxymethyl)glutathione dehydrogenase / alcohol dehydrogenase: CJD35_01340, CJD35_12525, CJD35_18215, CJD35_21330.
cis-3-Chloroallyl aldehyde => cis-3-Chloroacrylic acid. cis-3-Chloroallyl aldehyde + H2O <=> cis-3-Chloroacrylic acid + 2 H+ (R05238, EC 1.2.1.3). Catalysed by aldehyde dehydrogenase (NAD+): CJD35_08030, CJD35_15955, CJD35_16570, CJD35_17570, CJD35_17595.
